LOC104822908 targets
Tarenaya hassleriana, PlantRegMap

Product: uncharacterized LOC104822908
Method: promoter scan with the factor's binding motif, no further support

Genes with the motif in their promoter (179):
LOC104803829, LOC104825621, LOC104801837, LOC104799068, LOC104806377, LOC104823856, LOC104820672, LOC104804043, LOC104825996, LOC104815459, LOC104804465, LOC104813407, LOC104805825, LOC104826652, LOC104818600, LOC104803818, LOC104824628, LOC104815783, LOC104803418, LOC104817355, LOC104812467, LOC104813651, LOC104808290, LOC104807984, LOC104824084,
LOC104809353, LOC104820073, LOC104821110, LOC104818102, LOC104799578, LOC104810188, LOC104820204, LOC104820611, LOC104814460, LOC104818129, LOC104805483, LOC104816110, LOC104817367, LOC104819504, LOC104824687, LOC104822960, LOC104812692, LOC104800351, LOC104801418, LOC104806198, LOC104817735, LOC104803833, LOC104807348, LOC104801107, LOC104823576,
LOC104810065, LOC104818963, LOC104821425, LOC104822667, LOC104810443, LOC104809541, TRNAD-GUC, LOC104822543, LOC104822280, LOC104818550, LOC104810187, LOC104809912, LOC104810394, LOC104808554, LOC104811095, LOC104819608, LOC104823721, LOC104825637, LOC104824194, LOC104820074, LOC104809542, LOC104809354, LOC104803537, TRNAY-GUA, LOC104810140,
LOC104818463, LOC104802729, LOC104801866, LOC104818964, LOC104823698, LOC104819601, LOC104804128, LOC104801474, LOC104816724, LOC104806191, LOC104809154, LOC104811514, LOC104825997, LOC104826505, LOC104819047, LOC104804287, LOC104807934, LOC104801059, LOC104813216, LOC104814716, LOC104811504, LOC104814858, LOC104820516, LOC104800392, LOC104803022,
LOC104807892, LOC104822460, LOC104825672, LOC104802287, LOC104802902, LOC104801828, LOC104800409, LOC104802212, LOC104806497, LOC104813533, LOC104816556, LOC104807273, LOC104807726, LOC104818933, LOC104808980, LOC104819625, LOC104802258, LOC104814862, TRNAA-AGC, LOC104810191, LOC104813981, LOC104801867, LOC104822705, LOC104816917, LOC104814498,
LOC104820362, LOC104800145, LOC104814931, LOC104807010, LOC104800196, LOC104824808, LOC104804685, LOC104824373, LOC104820126, LOC104808913, LOC104825241, LOC104798788, LOC104821496, LOC104818064, LOC104815606, LOC104814860, LOC104809149, LOC104814861, LOC104812679, LOC104803778, LOC104811429, LOC104807446, LOC104816730, LOC104822421, LOC104802203,
LOC104801610, LOC104802301, LOC104825606, LOC104805404, LOC104802085, LOC104826003, LOC104811944, LOC104825636, LOC104799108, LOC104823723, LOC104815105, LOC104827229, LOC104818183, LOC104813532, LOC104810441, LOC104818087, LOC104804363, LOC104826936, LOC104799083, LOC104804767, LOC104825889, LOC104808407, LOC104819159, LOC104824884, LOC104813982,
LOC104812346, LOC104817944, LOC104807901, LOC104813178
